A KEGG organism pathway
Organism: Thermoleptolyngbya oregonensis (Prokaryotes > Bacteria > Cyanobacteriota > Thermoleptolyngbya)
Derived from the reference map by orthology, which does not show that the pathway is active here.

Reaction sequence 1
1. Phytyl diphosphate + Homogentisate => 2-Methyl-6-phytylquinol. Phytyl diphosphate + Homogentisate <=> 2-Methyl-6-phytylquinol + Diphosphate + CO2 (R07500, EC 2.5.1.115). Catalysed by homogentisate phytyltransferase / homogentisate geranylgeranyltransferase: HNI00_14535.
2. 2-Methyl-6-phytylquinol => 2,3-Dimethyl-5-phytylquinol. 2-Methyl-6-phytylquinol + S-Adenosyl-L-methionine <=> 2,3-Dimethyl-5-phytylquinol + S-Adenosyl-L-homocysteine (R07501, EC 2.1.1.295). Catalysed by MPBQ/MSBQ methyltransferase: HNI00_20105.
3. 2,3-Dimethyl-5-phytylquinol <=> gamma-Tocopherol (R07502, EC 5.5.1.24). Catalysed by tocopherol cyclase: HNI00_12125.
4. gamma-Tocopherol => alpha-Tocopherol. S-Adenosyl-L-methionine + gamma-Tocopherol <=> S-Adenosyl-L-homocysteine + alpha-Tocopherol (R07236, EC 2.1.1.95). Catalysed by tocopherol O-methyltransferase: HNI00_19845.
5. From the product of step 1: 2-Methyl-6-phytylquinol <=> delta-Tocopherol (R07503, EC 5.5.1.24). Catalysed by tocopherol cyclase: HNI00_12125.
6. delta-Tocopherol => beta-Tocopherol. delta-Tocopherol + S-Adenosyl-L-methionine <=> beta-Tocopherol + S-Adenosyl-L-homocysteine (R07504, EC 2.1.1.95). Catalysed by tocopherol O-methyltransferase: HNI00_19845.
7. From the substrate of step 1: Geranylgeranyl diphosphate + Homogentisate => 6-Geranylgeranyl-2-methylbenzene-1,4-diol. Geranylgeranyl diphosphate + Homogentisate <=> Diphosphate + 6-Geranylgeranyl-2-methylbenzene-1,4-diol + CO2 (R10708, EC 2.5.1.116). Catalysed by homogentisate phytyltransferase / homogentisate geranylgeranyltransferase: HNI00_14535.
8. 6-Geranylgeranyl-2-methylbenzene-1,4-diol => 6-Geranylgeranyl-2,3-dimethylbenzene-1,4-diol. S-Adenosyl-L-methionine + 6-Geranylgeranyl-2-methylbenzene-1,4-diol <=> S-Adenosyl-L-homocysteine + 6-Geranylgeranyl-2,3-dimethylbenzene-1,4-diol (R10710, EC 2.1.1.295). Catalysed by MPBQ/MSBQ methyltransferase: HNI00_20105.
9. 6-Geranylgeranyl-2,3-dimethylbenzene-1,4-diol => gamma-Tocotrienol. gamma-Tocotrienol <=> 6-Geranylgeranyl-2,3-dimethylbenzene-1,4-diol (R10624, EC 5.5.1.24). Catalysed by tocopherol cyclase: HNI00_12125.
10. gamma-Tocotrienol => alpha-Tocotrienol. S-Adenosyl-L-methionine + gamma-Tocotrienol <=> S-Adenosyl-L-homocysteine + alpha-Tocotrienol (R10491, EC 2.1.1.95). Catalysed by tocopherol O-methyltransferase: HNI00_19845.
11. From the product of step 7: 6-Geranylgeranyl-2-methylbenzene-1,4-diol => delta-Tocotrienol. delta-Tocotrienol <=> 6-Geranylgeranyl-2-methylbenzene-1,4-diol (R10623, EC 5.5.1.24). Catalysed by tocopherol cyclase: HNI00_12125.
12. delta-Tocotrienol => beta-Tocotrienol. S-Adenosyl-L-methionine + delta-Tocotrienol <=> S-Adenosyl-L-homocysteine + beta-Tocotrienol (R10492, EC 2.1.1.95). Catalysed by tocopherol O-methyltransferase: HNI00_19845.

Reaction sequence 2 (genes listed for only part of it)
1. Chorismate <=> Isochorismate (R01717, EC 5.4.4.2). Catalysed by menaquinone-specific isochorismate synthase: HNI00_09685.
2. Isochorismate => 2-Succinyl-5-enolpyruvyl-6-hydroxy-3-cyclohexene-1-carboxylate. Isochorismate + 2-Oxoglutarate <=> 2-Succinyl-5-enolpyruvyl-6-hydroxy-3-cyclohexene-1-carboxylate + CO2 (R08165, EC 2.2.1.9). Catalysed by 2-succinyl-5-enolpyruvyl-6-hydroxy-3-cyclohexene-1-carboxylate synthase: menD (HNI00_13570).
3. 2-Succinyl-5-enolpyruvyl-6-hydroxy-3-cyclohexene-1-carboxylate => (1R,6R)-6-Hydroxy-2-succinylcyclohexa-2,4-diene-1-carboxylate. Reaction R08166. No gene is listed for this step.
4. (1R,6R)-6-Hydroxy-2-succinylcyclohexa-2,4-diene-1-carboxylate => 2-Succinylbenzoate. 2-Succinylbenzoate + H2O <=> (1R,6R)-6-Hydroxy-2-succinylcyclohexa-2,4-diene-1-carboxylate (R04031, EC 4.2.1.113). Catalysed by o-succinylbenzoate synthase: HNI00_11020.
5. 2-Succinylbenzoate => 2-Succinylbenzoyl-CoA. ATP + 2-Succinylbenzoate + CoA <=> AMP + Diphosphate + 2-Succinylbenzoyl-CoA (R04030, EC 6.2.1.26). Catalysed by o-succinylbenzoate---CoA ligase: HNI00_11015.
6. 2-Succinylbenzoyl-CoA <=> 1,4-Dihydroxy-2-naphthoyl-CoA. 2-Succinylbenzoyl-CoA <=> 1,4-Dihydroxy-2-naphthoyl-CoA + H2O (R07263, EC 4.1.3.36). Catalysed by naphthoate synthase: menB (HNI00_04570).
7. 1,4-Dihydroxy-2-naphthoyl-CoA => 1,4-Dihydroxy-2-naphthoate. 1,4-Dihydroxy-2-naphthoyl-CoA + H2O <=> 1,4-Dihydroxy-2-naphthoate + CoA (R07262, EC 3.1.2.28). Catalysed by 1,4-dihydroxy-2-naphthoyl-CoA hydrolase: HNI00_14960.
8. 1,4-Dihydroxy-2-naphthoate => 2-Carboxy-1,4-naphthoquinone. Reaction R12254. No gene is listed for this step.
9. 2-Carboxy-1,4-naphthoquinone + Phytyl diphosphate => 2-Phytyl-1,4-naphthoquinone. Phytyl diphosphate + 2-Carboxy-1,4-naphthoquinone <=> 2-Phytyl-1,4-naphthoquinone + Diphosphate + CO2 (R12255, EC 2.5.1.130). Catalysed by 2-carboxy-1,4-naphthoquinone phytyltransferase: HNI00_09675.
10. 2-Phytyl-1,4-naphthoquinone => Demethylphylloquinol. 2-Phytyl-1,4-naphthoquinone + NADPH + H+ <=> Demethylphylloquinol + NADP+ (R11061, EC 1.6.5.12). Catalysed by demethylphylloquinone reductase: HNI00_21205.
11. Demethylphylloquinol => Phylloquinol. Demethylphylloquinol + S-Adenosyl-L-methionine <=> Phylloquinol + S-Adenosyl-L-homocysteine (R04994, EC 2.1.1.329). Catalysed by demethylphylloquinol methyltransferase: ubiE (HNI00_00150).

Further reactions
- 4-Hydroxybenzoate + all-trans-Polyprenyl diphosphate => 4-Hydroxy-3-polyprenylbenzoate. all-trans-Polyprenyl diphosphate + 4-Hydroxybenzoate <=> 4-Hydroxy-3-polyprenylbenzoate + Diphosphate (R05000, EC 2.5.1.39). Catalysed by 4-hydroxybenzoate polyprenyltransferase: HNI00_15345.
- Chorismate <=> 4-Hydroxybenzoate. 4-Hydroxybenzoate + Pyruvate <=> Chorismate (R01302, EC 4.1.3.40). Catalysed by chorismate lyase: HNI00_18705.
- 4-Hydroxy-3-polyprenylbenzoate => 2-Polyprenylphenol. 2-Polyprenylphenol + CO2 <=> 4-Hydroxy-3-polyprenylbenzoate (R04985, EC 4.1.1.98). Catalysed by 4-hydroxy-3-polyprenylbenzoate decarboxylase: HNI00_17390; flavin prenyltransferase: HNI00_11195.
- 2-Polyprenyl-6-methoxyphenol => 2-Methoxy-6-all-trans-polyprenyl-1,4-benzoquinol. 2-Polyprenyl-6-methoxyphenol + Oxygen <=> 2-Methoxy-6-all-trans-polyprenyl-1,4-benzoquinol + H2O (R12658, EC 1.14.13.-). Catalysed by 2-octaprenyl-6-methoxyphenol hydroxylase: HNI00_07625.
- 2-Methyl-6-solanyl-1,4-benzoquinol => Plastoquinol-9. S-Adenosyl-L-methionine + 2-Methyl-6-solanyl-1,4-benzoquinol <=> S-Adenosyl-L-homocysteine + Plastoquinol-9 (R10709, EC 2.1.1.295). Catalysed by MPBQ/MSBQ methyltransferase: HNI00_20105.
- Phylloquinone => Phylloquinol. Phylloquinone + NADH + H+ <=> Phylloquinol + NAD+ (R03816, EC 1.6.5.2). Catalysed by NAD(P)H dehydrogenase (quinone): HNI00_08580.
- Menaquinone => Menaquinol. Menaquinone + H+ + NADH <=> Menaquinol + NAD+ (R02964, EC 1.6.5.2). Catalysed by NAD(P)H dehydrogenase (quinone): HNI00_08580.
- 3-(4-Hydroxyphenyl)pyruvate => Homogentisate. 3-(4-Hydroxyphenyl)pyruvate + Oxygen <=> Homogentisate + CO2 (R02521, EC 1.13.11.27). Catalysed by 4-hydroxyphenylpyruvate dioxygenase: hppD (HNI00_14265).
- 2-Polyprenyl-6-methoxyphenol + Oxygen <=> 2-Polyprenyl-6-methoxy-1,4-benzoquinone + H2O (R08773, EC 1.14.13.-). Catalysed by 2-octaprenyl-6-methoxyphenol hydroxylase: HNI00_07625.

Compounds on the reference map, across all species
L-Tyrosine; 4-Hydroxybenzoate; p-Coumaroyl-CoA; Chorismate; Geranyl diphosphate; Geranylgeranyl diphosphate; Ubiquinol; trans-Cinnamate; Homogentisate; 4-Coumarate; Menaquinone; Isochorismate; 3-(4-Hydroxyphenyl)pyruvate; Phylloquinone; alpha-Tocopherol; gamma-Tocopherol; 2-Succinylbenzoate; 4-Hydroxybenzoyl-CoA; 2-Succinylbenzoyl-CoA; Phylloquinol; 1,4-Dihydroxy-2-naphthoate; (R)-3-(4-Hydroxyphenyl)lactate; 4-(beta-D-Glucosyloxy)benzoate; all-trans-Nonaprenyl diphosphate; Phytyl diphosphate; 2-Polyprenylphenol; (1R,6R)-6-Hydroxy-2-succinylcyclohexa-2,4-diene-1-carboxylate; Menaquinol; all-trans-Polyprenyl diphosphate; 4-Hydroxy-3-polyprenylbenzoate; Vitamin K1 epoxide; Spirodilactone; Geranylhydroquinone; 2-Phytyl-1,4-naphthoquinone; delta-Tocopherol; beta-Tocopherol; alpha-Tocotrienol; beta-Tocotrienol; gamma-Tocotrienol; delta-Tocotrienol; 1,4-Dihydroxy-2-naphthoyl-CoA; 2-Methyl-6-phytylquinol; 2,3-Dimethyl-5-phytylquinol; 2-Succinyl-5-enolpyruvyl-6-hydroxy-3-cyclohexene-1-carboxylate; Plastoquinol-9; Futalosine; Dehypoxanthine futalosine; Cyclic dehypoxanthine futalosine; 1,4-Dihydroxy-6-naphthoate; Shikonin; 2-Polyprenyl-6-hydroxyphenol; 2-Polyprenyl-6-methoxyphenol; 3,4-Dihydroxy-5-polyprenylbenzoate; 3-Methoxy-4-hydroxy-5-polyprenylbenzoate; 2-Methyl-6-solanyl-1,4-benzoquinol; Geranyl-hydroxybenzoate; 3''-Hydroxy-geranylhydroquinone; Deoxyshikonin; Dihydroechinofuran; Dihydroshikonofuran; Demethylmenaquinol; 2-Methoxy-6-all-trans-polyprenyl-1,4-benzoquinol; 5-Methoxy-2-methyl-3-(all-trans-polyprenyl)benzene-1,4-diol; 2,3-Epoxymenaquinone; 6-Geranylgeranyl-2-methylbenzene-1,4-diol; 6-Geranylgeranyl-2,3-dimethylbenzene-1,4-diol; 3-[(1-Carboxyvinyl)oxy]benzoate; 6-Amino-6-deoxyfutalosine; Demethylphylloquinol; 3-Demethylubiquinol; 2-Carboxy-1,4-naphthoquinone

Name of this pathway: Ubiquinone and other terpenoid-quinone biosynthesis - Thermoleptolyngbya oregonensis
KEGG pathway tog00130
Class: Metabolism > Metabolism of cofactors and vitamins

Ubiquinone (UQ), also called coenzyme Q, and plastoquinone (PQ) are electron carriers in oxidative phosphorylation and photosynthesis, respectively. The quinoid nucleus of ubiquinone is derived from the shikimate pathway; 4-hydroxybenzoate is directly formed from chorismate in bacteria, while it can be formed from either chorismate or tyrosine in yeast. The following biosynthesis of terpenoid moiety involves reactions of prenylation, decarboxylation, and three hydroxylations alternating with three methylations. The order of these reactions are somewhat different between bacteria and yeast. Phylloquinone (vitamin K1), menaquinone (vitamin K2), and tocopherol (vitamin E) are fat-soluble vitamins. Phylloquinone is a compound present in all photosynthetic plants serving as a cofactor for photosystem I-mediated electron transport. Menaquinone is an obligatory component of the electron-transfer pathway in bacteria.

Modules complete in this genome
- Tocopherol/tocotorienol biosynthesis, homogentisate + phytyl/geranylgeranyl-PP => tocopherol/tocotorienol (M00112)

Related pathways
- Oxidative phosphorylation; Phenylalanine, tyrosine and tryptophan biosynthesis; Terpenoid backbone biosynthesis
